EMBL GEMs Nonlabens spongiae JCM 13191: Nucleotide Metabolism
Organism: Nonlabens spongiae JCM 13191
4 reactions and 4 genes.
The model file names no subsystems; reactions are grouped by the subsystem or pathway that their identifiers have in BiGG, VMH, KEGG or MetaCyc, so a group may be only a fragment of its pathway.

1. Adenylate kinase (Inorganic triphosphate), EC 2.7.4.3
   AMP + Inorganic triphosphate <=> ADP + Diphosphate  (cytosol)
   Genes: WP_085768207.1

2. CMP deaminase, EC 3.5.4.12
   CMP + H+ + H2O => Ammonium + UMP  (cytosol)
   Genes: WP_085766695.1

3. CTP synthase  NH3, EC 6.3.4.2
   ATP + Ammonium + UTP => ADP + CTP + 2 H+ + Phosphate  (cytosol)
   Genes: WP_085766470.1

4. 5-Methylcytosine aminohydrolase, EC 3.5.4.1
   H+ + H2O + 5-Methylcytosine <=> Ammonium + Thymine  (cytosol)
   Genes: WP_085767016.1